Organism: Erigeron canadensis
Source: MapMan bin assignment (PLAZA 5.0)

Component (1):
ECA246G1034

Component (2):
ECA240G4004, ECA247G0063

MapMan bin: RNA biosynthesis > RNA polymerase II-dependent transcription > transcription elongation > SPT4-SPT5 transcription elongation complex
Identifier: 15.3.5.3
Parent bin: RNA biosynthesis > RNA polymerase II-dependent transcription > transcription elongation
Child terms with annotated genes: RNA biosynthesis > RNA polymerase II-dependent transcription > transcription elongation > SPT4-SPT5 transcription elongation complex > component SPT4 (1); RNA biosynthesis > RNA polymerase II-dependent transcription > transcription elongation > SPT4-SPT5 transcription elongation complex > component SPT5 (2)
